A KEGG organism pathway
Organism: Yinghuangia sp. ASG 101 (Prokaryotes > Bacteria > Actinomycetota > Yinghuangia)
Genes are placed on KEGG's reference pathway by orthology. The organism may not use every step.

## Genes
  ligA (LO772_11645): NAD-dependent DNA ligase LigA [K01972; EC 6.5.1.2]
  dnaE (LO772_00965): DNA polymerase III subunit alpha [K02337; EC 2.7.7.7]
  dnaE (LO772_24750): DNA polymerase III subunit alpha [K02337; EC 2.7.7.7]
  dnaN (LO772_17905): DNA polymerase III subunit beta [K02338; EC 2.7.7.7]
  holA (LO772_23365): DNA polymerase III subunit delta [K02340; EC 2.7.7.7]
  LO772_19325: DNA polymerase III subunit delta' [K02341; EC 2.7.7.7]
  LO772_00930: TerD family protein [K02342; EC 2.7.7.7]
  LO772_25055: 3'-5' exonuclease [K02342; EC 2.7.7.7]
  LO772_25420: DNA polymerase III subunit epsilon [K02342; EC 2.7.7.7]
  LO772_18975: DNA polymerase III subunit gamma and tau [K02343; EC 2.7.7.7]
  LO772_18080: single-stranded DNA-binding protein [K03111]
  LO772_22880: single-stranded DNA-binding protein [K03111]
  ssb (LO772_24520): single-stranded DNA-binding protein [K03111]
  xseA (LO772_21075): exodeoxyribonuclease VII large subunit [K03601; EC 3.1.11.6]
  LO772_20995: exodeoxyribonuclease VII small subunit [K03602; EC 3.1.11.6]
  LO772_12850: ATP-dependent DNA helicase UvrD2 [K03657; EC 5.6.2.4]
  LO772_12875: ATP-dependent helicase [K03657; EC 5.6.2.4]
  pcrA (LO772_13750): DNA helicase PcrA [K03657; EC 5.6.2.4]

This pathway is Mismatch repair - Yinghuangia sp. ASG 101.
KEGG pathway yia03430
Class: Genetic Information Processing > Replication and repair

DNA mismatch repair (MMR) is a highly conserved biological pathway that plays a key role in maintaining genomic stability. MMR corrects DNA mismatches generated during DNA replication, thereby preventing mutations from becoming permanent in dividing cells. MMR also suppresses homologous recombination and was recently shown to play a role in DNA damage signaling. Defects in MMR are associated with genome-wide instability, predisposition to certain types of cancer including HNPCC, resistance to certain chemotherapeutic agents, and abnormalities in meiosis and sterility in mammalian systems. The Escherichia coli MMR pathway has been extensively studied and is well characterized. In E. coli, the mismatch-activated MutS-MutL-ATP complex licenses MutH to incise the nearest unmethylated GATC sequence. UvrD and an exonuclease generate a gap. This gap is filled by pol III and DNA ligase. The GATC sites are then methylated by Dam. Several human MMR proteins have been identified based on their homology to E. coli MMR proteins. These include human homologs of MutS and MutL. Although E. coli MutS and MutL proteins are homodimers, human MutS and MutL homologs are heterodimers. The role of hemimethylated dGATC sites as a signal for strand discrimination is not conserved from E. coli to human. Human MMR is presumed to be nick-directed in vivo, and is thought to discriminate daughter and template strands using a strand-specific nick.
